Retinol metabolism in Pipistrellus kuhlii

Class: Cofactor metabolism. Proteins placed by automatic annotation (unreviewed entries).

Member: NADP-retinol dehydrogenase (EC 1.1.1.300). Genes: mPipKuh1_014742 (A0A7J7VN29)
  all-trans-retinol + NADP(+) = all-trans-retinal + NADPH + H(+) [RHEA:25033]
Member: hydroperoxy icosatetraenoate dehydratase (EC 4.2.1.152). Genes: mPipKuh1_003521 (A0A7J8AZA8)
  all-trans-retinol + reduced [NADPH--hemoprotein reductase] + O2 = all-trans-retinal + oxidized [NADPH--hemoprotein reductase] + 2 H2O + H(+) [RHEA:42092]
  estrone + reduced [NADPH--hemoprotein reductase] + O2 = 2-hydroxyestrone + oxidized [NADPH--hemoprotein reductase] + H2O + H(+) [RHEA:47208]
  17beta-estradiol + reduced [NADPH--hemoprotein reductase] + O2 = 2-hydroxy-17beta-estradiol + oxidized [NADPH--hemoprotein reductase] + H2O + H(+) [RHEA:47212]
  estrone + reduced [NADPH--hemoprotein reductase] + O2 = 4-hydroxyestrone + oxidized [NADPH--hemoprotein reductase] + H2O + H(+) [RHEA:47292]
  17beta-estradiol + reduced [NADPH--hemoprotein reductase] + O2 = 4-hydroxy-17beta-estradiol + oxidized [NADPH--hemoprotein reductase] + H2O + H(+) [RHEA:47280]
  (5Z,8Z,11Z,14Z)-eicosatetraenoate + reduced [NADPH--hemoprotein reductase] + O2 = (14R,15S)-epoxy-(5Z,8Z,11Z)-eicosatrienoate + oxidized [NADPH--hemoprotein reductase] + H2O + H(+) [RHEA:49860]
  (4Z,7Z,10Z,13Z,16Z,19Z)-docosahexaenoate + reduced [NADPH--hemoprotein reductase] + O2 = (19R,20S)-epoxy-(4Z,7Z,10Z,13Z,16Z)-docosapentaenoate + oxidized [NADPH--hemoprotein reductase] + H2O + H(+) [RHEA:52120]
  all-trans-retinal + reduced [NADPH--hemoprotein reductase] + O2 = all-trans-retinoate + oxidized [NADPH--hemoprotein reductase] + H2O + 2 H(+) [RHEA:42088]
  (13S)-hydroperoxy-(9Z,11E)-octadecadienoate = 13-oxo-(9Z,11E)-octadecadienoate + H2O [RHEA:48716]
  (12S)-hydroperoxy-(5Z,8Z,10E,14Z)-eicosatetraenoate = 12-oxo-(5Z,8Z,10E,14Z)-eicosatetraenoate + H2O [RHEA:37947]
  (15S)-hydroperoxy-(5Z,8Z,11Z,13E)-eicosatetraenoate = 15-oxo-(5Z,8Z,11Z,13E)-eicosatetraenoate + H2O [RHEA:48636]
  (5S)-hydroperoxy-(6E,8Z,11Z,14Z)-eicosatetraenoate = 5-oxo-(6E,8Z,11Z,14Z)-eicosatetraenoate + H2O [RHEA:48632]
  (5Z,8Z,11Z,14Z,17Z)-eicosapentaenoate + reduced [NADPH--hemoprotein reductase] + O2 = (17R,18S)-epoxy-(5Z,8Z,11Z,14Z)-eicosatetraenoate + oxidized [NADPH--hemoprotein reductase] + H2O + H(+) [RHEA:39779]
  (5Z,8Z,11Z,14Z)-eicosatetraenoate + reduced [NADPH--hemoprotein reductase] + O2 = 19-hydroxy-(5Z,8Z,11Z,14Z)-eicosatetraenoate + oxidized [NADPH--hemoprotein reductase] + H2O + H(+) [RHEA:39759]
Member: hydroperoxy icosatetraenoate dehydratase (EC 4.2.1.152). Genes: mPipKuh1_003521 (A0A7J8AZI6)
  all-trans-retinol + reduced [NADPH--hemoprotein reductase] + O2 = all-trans-retinal + oxidized [NADPH--hemoprotein reductase] + 2 H2O + H(+) [RHEA:42092]
  estrone + reduced [NADPH--hemoprotein reductase] + O2 = 2-hydroxyestrone + oxidized [NADPH--hemoprotein reductase] + H2O + H(+) [RHEA:47208]
  17beta-estradiol + reduced [NADPH--hemoprotein reductase] + O2 = 2-hydroxy-17beta-estradiol + oxidized [NADPH--hemoprotein reductase] + H2O + H(+) [RHEA:47212]
  estrone + reduced [NADPH--hemoprotein reductase] + O2 = 4-hydroxyestrone + oxidized [NADPH--hemoprotein reductase] + H2O + H(+) [RHEA:47292]
  (4Z,7Z,10Z,13Z,16Z,19Z)-docosahexaenoate + reduced [NADPH--hemoprotein reductase] + O2 = (19R,20S)-epoxy-(4Z,7Z,10Z,13Z,16Z)-docosapentaenoate + oxidized [NADPH--hemoprotein reductase] + H2O + H(+) [RHEA:52120]
  17beta-estradiol + reduced [NADPH--hemoprotein reductase] + O2 = 4-hydroxy-17beta-estradiol + oxidized [NADPH--hemoprotein reductase] + H2O + H(+) [RHEA:47280]
  (5Z,8Z,11Z,14Z)-eicosatetraenoate + reduced [NADPH--hemoprotein reductase] + O2 = (14R,15S)-epoxy-(5Z,8Z,11Z)-eicosatrienoate + oxidized [NADPH--hemoprotein reductase] + H2O + H(+) [RHEA:49860]
  all-trans-retinal + reduced [NADPH--hemoprotein reductase] + O2 = all-trans-retinoate + oxidized [NADPH--hemoprotein reductase] + H2O + 2 H(+) [RHEA:42088]
  (13S)-hydroperoxy-(9Z,11E)-octadecadienoate = 13-oxo-(9Z,11E)-octadecadienoate + H2O [RHEA:48716]
  (12S)-hydroperoxy-(5Z,8Z,10E,14Z)-eicosatetraenoate = 12-oxo-(5Z,8Z,10E,14Z)-eicosatetraenoate + H2O [RHEA:37947]
  (15S)-hydroperoxy-(5Z,8Z,11Z,13E)-eicosatetraenoate = 15-oxo-(5Z,8Z,11Z,13E)-eicosatetraenoate + H2O [RHEA:48636]
  (5S)-hydroperoxy-(6E,8Z,11Z,14Z)-eicosatetraenoate = 5-oxo-(6E,8Z,11Z,14Z)-eicosatetraenoate + H2O [RHEA:48632]
  (5Z,8Z,11Z,14Z,17Z)-eicosapentaenoate + reduced [NADPH--hemoprotein reductase] + O2 = (17R,18S)-epoxy-(5Z,8Z,11Z,14Z)-eicosatetraenoate + oxidized [NADPH--hemoprotein reductase] + H2O + H(+) [RHEA:39779]
  (5Z,8Z,11Z,14Z)-eicosatetraenoate + reduced [NADPH--hemoprotein reductase] + O2 = 19-hydroxy-(5Z,8Z,11Z,14Z)-eicosatetraenoate + oxidized [NADPH--hemoprotein reductase] + H2O + H(+) [RHEA:39759]
Member: hydroperoxy icosatetraenoate dehydratase (EC 4.2.1.152). Genes: mPipKuh1_003521 (A0A7J8B016)
  all-trans-retinol + reduced [NADPH--hemoprotein reductase] + O2 = all-trans-retinal + oxidized [NADPH--hemoprotein reductase] + 2 H2O + H(+) [RHEA:42092]
  estrone + reduced [NADPH--hemoprotein reductase] + O2 = 4-hydroxyestrone + oxidized [NADPH--hemoprotein reductase] + H2O + H(+) [RHEA:47292]
  estrone + reduced [NADPH--hemoprotein reductase] + O2 = 2-hydroxyestrone + oxidized [NADPH--hemoprotein reductase] + H2O + H(+) [RHEA:47208]
  17beta-estradiol + reduced [NADPH--hemoprotein reductase] + O2 = 2-hydroxy-17beta-estradiol + oxidized [NADPH--hemoprotein reductase] + H2O + H(+) [RHEA:47212]
  17beta-estradiol + reduced [NADPH--hemoprotein reductase] + O2 = 4-hydroxy-17beta-estradiol + oxidized [NADPH--hemoprotein reductase] + H2O + H(+) [RHEA:47280]
  (4Z,7Z,10Z,13Z,16Z,19Z)-docosahexaenoate + reduced [NADPH--hemoprotein reductase] + O2 = (19R,20S)-epoxy-(4Z,7Z,10Z,13Z,16Z)-docosapentaenoate + oxidized [NADPH--hemoprotein reductase] + H2O + H(+) [RHEA:52120]
  (5Z,8Z,11Z,14Z)-eicosatetraenoate + reduced [NADPH--hemoprotein reductase] + O2 = (14R,15S)-epoxy-(5Z,8Z,11Z)-eicosatrienoate + oxidized [NADPH--hemoprotein reductase] + H2O + H(+) [RHEA:49860]
  all-trans-retinal + reduced [NADPH--hemoprotein reductase] + O2 = all-trans-retinoate + oxidized [NADPH--hemoprotein reductase] + H2O + 2 H(+) [RHEA:42088]
  (12S)-hydroperoxy-(5Z,8Z,10E,14Z)-eicosatetraenoate = 12-oxo-(5Z,8Z,10E,14Z)-eicosatetraenoate + H2O [RHEA:37947]
  (15S)-hydroperoxy-(5Z,8Z,11Z,13E)-eicosatetraenoate = 15-oxo-(5Z,8Z,11Z,13E)-eicosatetraenoate + H2O [RHEA:48636]
  (5S)-hydroperoxy-(6E,8Z,11Z,14Z)-eicosatetraenoate = 5-oxo-(6E,8Z,11Z,14Z)-eicosatetraenoate + H2O [RHEA:48632]
  (13S)-hydroperoxy-(9Z,11E)-octadecadienoate = 13-oxo-(9Z,11E)-octadecadienoate + H2O [RHEA:48716]
  (5Z,8Z,11Z,14Z,17Z)-eicosapentaenoate + reduced [NADPH--hemoprotein reductase] + O2 = (17R,18S)-epoxy-(5Z,8Z,11Z,14Z)-eicosatetraenoate + oxidized [NADPH--hemoprotein reductase] + H2O + H(+) [RHEA:39779]
  (5Z,8Z,11Z,14Z)-eicosatetraenoate + reduced [NADPH--hemoprotein reductase] + O2 = 19-hydroxy-(5Z,8Z,11Z,14Z)-eicosatetraenoate + oxidized [NADPH--hemoprotein reductase] + H2O + H(+) [RHEA:39759]
Other members. Genes: mPipKuh1_014742 (A0A7J7VN91)
